Path2Models BMID000000141357: Streptomycin biosynthesis
Organism: Methylovorus sp. (strain MP688)
8 reactions and 17 genes.
The model assigns no subsystems; reactions are grouped by the KEGG pathway of their KEGG reaction, so a group may be only a fragment of its pathway. Arrows are two-way because the pipeline did not curate directions.

reaction | equation | compartment | EC | gene rule | PMID
MNXR2720_i: ATP:D-glucose 6-phosphotransferase | H(+) + beta-D-glucose 6-phosphate(2-) + ADP ⇌ ATP + D-glucopyranose | intracellular | 2.7.1.1, 2.7.1.2 | MPQ_1349 | -
MNXR19172_i: dTDP-6-deoxy-L-talose:NADP+ 4-oxidoreductase | H(+) + dTDP-4-dehydro-6-deoxy-L-mannose(2-) + NADPH ⇌ NADP(+) + dTDP-6-deoxy-beta-L-mannose | intracellular | 1.1.1.133, 1.1.1.134 | MPQ_1519 or MetaCyc_GHJT_1519_MONOMER | -
MNXR20325_i: dTDP-4-dehydro-6-deoxy-D-glucose 3,5-epimerase | dTDP-4-dehydro-6-deoxy-L-mannose(2-) ⇌ dTDP-4-dehydro-6-deoxy-alpha-D-glucose | intracellular | 5.1.3.13 | MPQ_1520 or MetaCyc_GHJT_1520_MONOMER | -
MNXR5009_i: dTDPglucose 4,6-hydro-lyase | H2O + dTDP-4-dehydro-6-deoxy-alpha-D-glucose ⇌ dTDP-alpha-D-glucose | intracellular | 4.2.1.46 | MPQ_1522 or MetaCyc_GHJT_112_MONOMER or MetaCyc_GHJT_116_MONOMER or MetaCyc_GHJT_1522_MONOMER | -
MNXR31449_i: dTTP:alpha-D-glucose-1-phosphate thymidylyltransferase | H(+) + diphosphate(3-) + dTDP-alpha-D-glucose ⇌ H(+) + dTTP(3-) + alpha-D-glucose 1-phosphate(2-) | intracellular | 2.7.7.24, 2.7.7.33 | MPQ_1521 or MetaCyc_GHJT_1521_MONOMER | -
MNXR53829_i: alpha-D-Glucose 1-phosphate 1,6-phosphomutase | beta-D-glucose 6-phosphate(2-) ⇌ alpha-D-glucose 1-phosphate(2-) | intracellular | 5.4.2.2, 5.4.2.5 | MPQ_0865 or MPQ_0867 | -
MNXR60386_i: 1D-myo-inositol-3-phosphate lyase (isomerizing) | beta-D-glucose 6-phosphate(2-) ⇌ 1D-myo-inositol 3-phosphate(2-) | intracellular | 5.5.1.4 | - | -
MNXR3546_i: 1D-myo-Inositol 3-phosphate phosphohydrolase | H2O + 1D-myo-inositol 3-phosphate(2-) ⇌ myo-inositol + phosphate | intracellular | 3.1.3.25 | MPQ_1846 or MetaCyc_GHJT_1846_MONOMER or MetaCyc_GHJT_1862_MONOMER or MetaCyc_GHJT_2127_MONOMER | -